Organism: Candidatus Vesicomyidisocius calyptogenae. Proteins placed by automatic annotation (unreviewed entries).

Sub-pathway: L-homocysteine from O-succinyl-L-homoserine
Step 1 of 1. Genes: metB (COSY_0898, A5CVL3)
  O-succinyl-L-homoserine + hydrogen sulfide = L-homocysteine + succinate [RHEA:27826]

Sub-pathway: L-homoserine from L-aspartate
Step 1 of 3: aspartate kinase (EC 2.7.2.4). Genes: COSY_0540 (A5CWK6)
  L-aspartate + ATP = 4-phospho-L-aspartate + ADP [RHEA:23776]
Step 2 of 3: aspartate-semialdehyde dehydrogenase (EC 1.2.1.11). Genes: asd (COSY_0851, A5CVR3)
  L-aspartate 4-semialdehyde + phosphate + NADP(+) = 4-phospho-L-aspartate + NADPH + H(+) [RHEA:24284]
Step 3 of 3: homoserine dehydrogenase (EC 1.1.1.3). Genes: thrA (COSY_0706, A5CW60)
  L-homoserine + NAD(+) = L-aspartate 4-semialdehyde + NADH + H(+) [RHEA:15757]

Sub-pathway: L-methionine from L-homocysteine (MetH route)
Step 1 of 1: methionine synthase (EC 2.1.1.13). Genes: metH (COSY_0466, A5CWS5)
  (6S)-5-methyl-5,6,7,8-tetrahydrofolate + L-homocysteine = (6S)-5,6,7,8-tetrahydrofolate + L-methionine [RHEA:11172]

Pathway: L-methionine biosynthesis via de novo pathway (amino-acid biosynthesis) in Candidatus Vesicomyidisocius calyptogenae.
